Organism: Pedobacter aquae. Proteins placed by automatic annotation (unreviewed entries).

Member: acyl phosphate:glycerol-3-phosphate acyltransferase (EC 2.3.1.275). Genes: plsY (FYC62_02035, A0A5C0VH95)
  an acyl phosphate + sn-glycerol 3-phosphate = a 1-acyl-sn-glycero-3-phosphate + phosphate [RHEA:34075]
Member: phosphate acyltransferase (EC 2.3.1.274). Genes: plsX (FYC62_14775, A0A5C0VPF0)
  a fatty acyl-[ACP] + phosphate = an acyl phosphate + holo-[ACP] [RHEA:42292]

Pathway: phospholipid metabolism (lipid metabolism) in Pedobacter aquae.
